TRNA-queuosine biosynthesis in Mycolicibacterium grossiae

Class: tRNA modification. Proteins placed by automatic annotation (unreviewed entries).

Member: tRNA-guanosine(34) preQ1 transglycosylase (EC 2.4.2.29). Genes: tgt (BEL07_25155, A0A1E8PY36)
  7-aminomethyl-7-carbaguanine + guanosine(34) in tRNA = 7-aminomethyl-7-carbaguanosine(34) in tRNA + guanine [RHEA:24104]
